Organism: Panicum hallii
Source: MapMan bin assignment (PLAZA 5.0)

Genes assigned to this bin (12):
Pahal.1G045000, Pahal.1G385300, Pahal.2G332800, Pahal.2G400600, Pahal.2G431800, Pahal.3G084300, Pahal.5G056900, Pahal.6G208700, Pahal.7G003300, Pahal.7G179200, Pahal.9G338300, Pahal.9G562900

MapMan bin: Cytoskeleton organisation > microfilament network > actin polymerisation > formin actin filament elongation factor activities > group-I formin
Identifier: 20.2.2.6.1
Parent bin: Cytoskeleton organisation > microfilament network > actin polymerisation > formin actin filament elongation factor activities
